Cellular respiration > oxidative phosphorylation > cytochrome c oxidase complex > core components
Physcomitrium patens, MapMan bin assignment (MapMan store resource 542)

Identifier: 2.4.5.1
Parent bin: Cellular respiration > oxidative phosphorylation > cytochrome c oxidase complex
Child terms with annotated genes: Cellular respiration > oxidative phosphorylation > cytochrome c oxidase complex > core components > component COX1 (1); Cellular respiration > oxidative phosphorylation > cytochrome c oxidase complex > core components > component COX2 (1); Cellular respiration > oxidative phosphorylation > cytochrome c oxidase complex > core components > component COX3 (1); Cellular respiration > oxidative phosphorylation > cytochrome c oxidase complex > core components > component COX5b (3); Cellular respiration > oxidative phosphorylation > cytochrome c oxidase complex > core components > component COX5c (2); Cellular respiration > oxidative phosphorylation > cytochrome c oxidase complex > core components > component COX6a (3); Cellular respiration > oxidative phosphorylation > cytochrome c oxidase complex > core components > component COX6b (2)

Cellular respiration > oxidative phosphorylation > cytochrome c oxidase complex > core components > component COX1 (1):
- q1xgd3|q1xgd3_phypa

Cellular respiration > oxidative phosphorylation > cytochrome c oxidase complex > core components > component COX2 (1):
- q1xga9|q1xga9_phypa

Cellular respiration > oxidative phosphorylation > cytochrome c oxidase complex > core components > component COX3 (1):
- q1xga8|q1xga8_phypa

Cellular respiration > oxidative phosphorylation > cytochrome c oxidase complex > core components > component COX5b (3):
- pp3c19_11850v3.1
- pp3c22_17400v3.1
- pp3c19_11870v3.1

Cellular respiration > oxidative phosphorylation > cytochrome c oxidase complex > core components > component COX5c (2):
pp3c9_23880v3.1, pp3c15_22760v3.1

Cellular respiration > oxidative phosphorylation > cytochrome c oxidase complex > core components > component COX6a (3):
pp3c6_25050v3.1, pp3c13_15160v3.1, pp3c5_3360v3.1

Cellular respiration > oxidative phosphorylation > cytochrome c oxidase complex > core components > component COX6b (2):
pp3c24_6190v3.1, pp3c4_25580v3.1
